Pathway: Glycolysis / Gluconeogenesis - Williamsia herbipolensis
KEGG pathway whr00010
Organism: Williamsia herbipolensis (Prokaryotes > Bacteria > Actinomycetota > Williamsia)
Derived from the reference map by orthology, which does not show that the pathway is active here.
Class: Metabolism > Carbohydrate metabolism

[Glycolysis (Embden-Meyerhof pathway), glucose => pyruvate (module M00001, complete in this genome)]
(1) alpha-D-Glucose => alpha-D-Glucose 6-phosphate. ATP + alpha-D-Glucose <=> ADP + alpha-D-Glucose 6-phosphate (R01786, EC 2.7.1.2). Catalysed by glucokinase: OG579_18735, OG579_04425, OG579_06145. Alternatively: Polyphosphate + alpha-D-Glucose <=> Polyphosphate + alpha-D-Glucose 6-phosphate (R02189, EC 2.7.1.63). Catalysed by polyphosphate glucokinase: OG579_01395.
(2) alpha-D-Glucose 6-phosphate <=> D-Fructose 6-phosphate (R13199, EC 5.3.1.9). Catalysed by glucose-6-phosphate isomerase: pgi (OG579_19505).
(3) D-Fructose 6-phosphate => D-Fructose 1,6-bisphosphate. ATP + D-Fructose 6-phosphate <=> ADP + D-Fructose 1,6-bisphosphate (R00756, EC 2.7.1.11). Catalysed by ATP-dependent phosphofructokinase / diphosphate-dependent phosphofructokinase: OG579_05590.
(4) D-Fructose 1,6-bisphosphate <=> Glycerone phosphate + D-Glyceraldehyde 3-phosphate (R01068, EC 4.1.2.13). Catalysed by fructose-bisphosphate aldolase, class II: fbaA (OG579_09835).
(5) Glycerone phosphate <=> D-Glyceraldehyde 3-phosphate. D-Glyceraldehyde 3-phosphate <=> Glycerone phosphate (R01015, EC 5.3.1.1). Catalysed by triosephosphate isomerase (TIM): tpiA (OG579_01955).
(6) D-Glyceraldehyde 3-phosphate <=> 3-Phospho-D-glyceroyl phosphate. D-Glyceraldehyde 3-phosphate + Orthophosphate + NAD+ <=> 3-Phospho-D-glyceroyl phosphate + NADH + H+ (R01061, EC 1.2.1.12). Catalysed by glyceraldehyde 3-phosphate dehydrogenase (phosphorylating): gap (OG579_01945).
(7) 3-Phospho-D-glyceroyl phosphate <=> 3-Phospho-D-glycerate. ATP + 3-Phospho-D-glycerate <=> ADP + 3-Phospho-D-glyceroyl phosphate (R01512, EC 2.7.2.3). Catalysed by phosphoglycerate kinase: OG579_01950.
(8) 3-Phospho-D-glycerate <=> 2-Phospho-D-glycerate. 2-Phospho-D-glycerate <=> 3-Phospho-D-glycerate (R01518, EC 5.4.2.11). Catalysed by 2,3-bisphosphoglycerate-dependent phosphoglycerate mutase: OG579_08945.
(9) 2-Phospho-D-glycerate <=> Phosphoenolpyruvate. 2-Phospho-D-glycerate <=> Phosphoenolpyruvate + H2O (R00658, EC 4.2.1.11). Catalysed by enolase 1/2/3: eno (OG579_20510).
(10) Phosphoenolpyruvate => Pyruvate. ATP + Pyruvate <=> ADP + Phosphoenolpyruvate (R00200, EC 2.7.1.40). Catalysed by pyruvate kinase: pyk (OG579_03940).

[Gluconeogenesis, oxaloacetate => fructose-6P (module M00003, complete in this genome)]
(1) Oxaloacetate => Phosphoenolpyruvate. GTP + Oxaloacetate <=> GDP + Phosphoenolpyruvate + CO2 (R00431, EC 4.1.1.32). Catalysed by phosphoenolpyruvate carboxykinase (GTP): OG579_10880. Alternatively: ITP + Oxaloacetate <=> IDP + Phosphoenolpyruvate + CO2 (R00726, EC 4.1.1.32). Catalysed by phosphoenolpyruvate carboxykinase (GTP): OG579_10880.
(2) Phosphoenolpyruvate <=> 2-Phospho-D-glycerate. Reaction R00658 (eno), as in step 9 of module M00001.
(3) 2-Phospho-D-glycerate <=> 3-Phospho-D-glycerate. Reaction R01518 (OG579_08945), as in step 8 of module M00001.
(4) 3-Phospho-D-glycerate <=> 3-Phospho-D-glyceroyl phosphate. Reaction R01512 (OG579_01950), as in step 7 of module M00001.
(5) 3-Phospho-D-glyceroyl phosphate <=> D-Glyceraldehyde 3-phosphate. Reaction R01061 (gap), as in step 6 of module M00001.
(6) D-Glyceraldehyde 3-phosphate <=> Glycerone phosphate. Reaction R01015 (tpiA), as in step 5 of module M00001.
(7) Glycerone phosphate + D-Glyceraldehyde 3-phosphate <=> D-Fructose 1,6-bisphosphate. Reaction R01068 (fbaA), as in step 4 of module M00001.
(8) D-Fructose 1,6-bisphosphate => D-Fructose 6-phosphate. D-Fructose 1,6-bisphosphate + H2O <=> D-Fructose 6-phosphate + Orthophosphate (R00762, EC 3.1.3.11). Catalysed by fructose-1,6-bisphosphatase II: glpX (OG579_20830).

[Pyruvate oxidation, pyruvate => acetyl-CoA (module M00307, complete in this genome)]
(1) Pyruvate + Thiamin diphosphate => 2-(alpha-Hydroxyethyl)thiamine diphosphate. Pyruvate + Thiamin diphosphate <=> 2-(alpha-Hydroxyethyl)thiamine diphosphate + CO2 (R00014, EC 1.2.4.1). Catalysed by pyruvate dehydrogenase E1 component: aceE (OG579_04800), OG579_14725.
(2) 2-(alpha-Hydroxyethyl)thiamine diphosphate + Enzyme N6-(lipoyl)lysine <=> [Dihydrolipoyllysine-residue acetyltransferase] S-acetyldihydrolipoyllysine + Thiamin diphosphate (R03270, EC 1.2.4.1). Catalysed by pyruvate dehydrogenase E1 component: aceE, OG579_14725.
(3) [Dihydrolipoyllysine-residue acetyltransferase] S-acetyldihydrolipoyllysine <=> Acetyl-CoA + Enzyme N6-(dihydrolipoyl)lysine. Acetyl-CoA + Enzyme N6-(dihydrolipoyl)lysine <=> CoA + [Dihydrolipoyllysine-residue acetyltransferase] S-acetyldihydrolipoyllysine (R02569, EC 2.3.1.12). Catalysed by pyruvate dehydrogenase E2 component (dihydrolipoyllysine-residue acetyltransferase): sucB (OG579_04580).
  Alternative to steps 1-3: Pyruvate => Acetyl-CoA. Pyruvate + CoA + NAD+ <=> Acetyl-CoA + CO2 + NADH + H+ (R00209, EC 1.2.1.104). Catalysed by pyruvate dehydrogenase E1 component: aceE, OG579_14725; dihydrolipoyl dehydrogenase: lpdA (OG579_16610); pyruvate dehydrogenase E2 component (dihydrolipoyllysine-residue acetyltransferase): sucB.
(4) Enzyme N6-(dihydrolipoyl)lysine <=> Enzyme N6-(lipoyl)lysine. Enzyme N6-(dihydrolipoyl)lysine + NAD+ <=> Enzyme N6-(lipoyl)lysine + NADH + H+ (R07618, EC 1.8.1.4). Catalysed by dihydrolipoyl dehydrogenase: lpdA.

[Further reactions]
  alpha-D-Glucose <=> beta-D-Glucose (R01602, EC 5.1.3.3). Catalysed by aldose 1-epimerase: OG579_18710.
  beta-D-Glucose => beta-D-Glucose 6-phosphate. ATP + beta-D-Glucose <=> ADP + beta-D-Glucose 6-phosphate (R01600, EC 2.7.1.2). Catalysed by glucokinase: OG579_18735, OG579_04425, OG579_06145.
  beta-D-Glucose => beta-D-Glucose 6-phosphate. Polyphosphate + beta-D-Glucose <=> Polyphosphate + beta-D-Glucose 6-phosphate (R02187, EC 2.7.1.63). Catalysed by polyphosphate glucokinase: OG579_01395.
  alpha-D-Glucose 6-phosphate <=> beta-D-Glucose 6-phosphate (R02739, EC 5.3.1.9). Catalysed by glucose-6-phosphate isomerase: pgi.
  alpha-D-Glucose 6-phosphate <=> beta-D-Fructose 6-phosphate (R02740, EC 5.3.1.9). Catalysed by glucose-6-phosphate isomerase: pgi.
  D-Fructose 6-phosphate <=> D-Fructose 1,6-bisphosphate. Diphosphate + D-Fructose 6-phosphate <=> Orthophosphate + D-Fructose 1,6-bisphosphate (R00764, EC 2.7.1.90). Catalysed by ATP-dependent phosphofructokinase / diphosphate-dependent phosphofructokinase: OG579_05590.
  Acetate => Acetyl-CoA. ATP + Acetate + CoA <=> AMP + Diphosphate + Acetyl-CoA (R00235, EC 6.2.1.1). Catalysed by acetyl-CoA synthetase: acs (OG579_15535), OG579_07990.
  Acetaldehyde <=> Acetate. Acetaldehyde + NAD+ + H2O <=> Acetate + NADH + H+ (R00710, EC 1.2.1.3). Catalysed by aldehyde dehydrogenase (NAD+): OG579_17395, OG579_07810, OG579_09160.
  Ethanol <=> Acetaldehyde. Ethanol + NADP+ <=> Acetaldehyde + NADPH + H+ (R00746, EC 1.1.1.2). Catalysed by alcohol dehydrogenase (NADP+): OG579_04035.
  Ethanol <=> Acetaldehyde. Ethanol + NAD+ <=> Acetaldehyde + NADH + H+ (R00754, EC 1.1.1.1). Catalysed by alcohol dehydrogenase: OG579_10565; S-(hydroxymethyl)glutathione dehydrogenase / alcohol dehydrogenase: OG579_04840.
  D-Glucose 1-phosphate <=> alpha-D-Glucose 6-phosphate (R00959, EC 5.4.2.2). Catalysed by phosphoglucomutase: pgm (OG579_06400).

[Modules complete in this genome]
  Glycolysis, core module involving three-carbon compounds (M00002)
  Gluconeogenesis, oxaloacetate => fructose-6P (M00003)
  Glycolysis (Embden-Meyerhof pathway), glucose => pyruvate (M00001)
  Pyruvate oxidation, pyruvate => acetyl-CoA (M00307)
